Pathway: Terpenoid backbone biosynthesis - Proteus penneri
KEGG pathway ppee00900
Organism: Proteus penneri (Prokaryotes > Bacteria > Enterobacteria > Proteus)
The steps and any description are KEGG's general ones. This genome's genes are matched to them by orthology.
Only part of this genome's gene assignments is listed here.
Class: Metabolism > Metabolism of terpenoids and polyketides

[C5 isoprenoid biosynthesis, non-mevalonate pathway (module M00096, complete in this genome)]
1) D-Glyceraldehyde 3-phosphate + Pyruvate <=> 1-Deoxy-D-xylulose 5-phosphate. Pyruvate + D-Glyceraldehyde 3-phosphate <=> 1-Deoxy-D-xylulose 5-phosphate + CO2 (R05636, EC 2.2.1.7). Catalysed by 1-deoxy-D-xylulose-5-phosphate synthase: dxs (I6G31_06055).
2) 1-Deoxy-D-xylulose 5-phosphate => 2-C-Methyl-D-erythritol 4-phosphate. 2-C-Methyl-D-erythritol 4-phosphate + NADP+ <=> 1-Deoxy-D-xylulose 5-phosphate + NADPH + H+ (R05688, EC 1.1.1.267). Catalysed by 1-deoxy-D-xylulose-5-phosphate reductoisomerase: ispC (I6G31_12940).
3) 2-C-Methyl-D-erythritol 4-phosphate => 4-(Cytidine 5'-diphospho)-2-C-methyl-D-erythritol. 2-C-Methyl-D-erythritol 4-phosphate + CTP <=> 4-(Cytidine 5'-diphospho)-2-C-methyl-D-erythritol + Diphosphate (R05633, EC 2.7.7.60). Catalysed by 2-C-methyl-D-erythritol 4-phosphate cytidylyltransferase: ispD (I6G31_13160).
4) 4-(Cytidine 5'-diphospho)-2-C-methyl-D-erythritol => 2-Phospho-4-(cytidine 5'-diphospho)-2-C-methyl-D-erythritol. 4-(Cytidine 5'-diphospho)-2-C-methyl-D-erythritol + ATP <=> 2-Phospho-4-(cytidine 5'-diphospho)-2-C-methyl-D-erythritol + ADP (R05634, EC 2.7.1.148). Catalysed by 4-diphosphocytidyl-2-C-methyl-D-erythritol kinase: ispE (I6G31_00190).
5) 2-Phospho-4-(cytidine 5'-diphospho)-2-C-methyl-D-erythritol => 2-C-Methyl-D-erythritol 2,4-cyclodiphosphate. 2-Phospho-4-(cytidine 5'-diphospho)-2-C-methyl-D-erythritol <=> 2-C-Methyl-D-erythritol 2,4-cyclodiphosphate + CMP (R05637, EC 4.6.1.12). Catalysed by 2-C-methyl-D-erythritol 2,4-cyclodiphosphate synthase: ispF (I6G31_13165).
6) 2-C-Methyl-D-erythritol 2,4-cyclodiphosphate => 1-Hydroxy-2-methyl-2-butenyl 4-diphosphate. 2-C-Methyl-D-erythritol 2,4-cyclodiphosphate + 2 Reduced ferredoxin <=> 1-Hydroxy-2-methyl-2-butenyl 4-diphosphate + H2O + 2 Oxidized ferredoxin (R08689, EC 1.17.7.1). Catalysed by (E)-4-hydroxy-3-methylbut-2-enyl-diphosphate synthase: ispG (I6G31_15205). Alternatively: 1-Hydroxy-2-methyl-2-butenyl 4-diphosphate + H2O + Oxidized flavodoxin <=> 2-C-Methyl-D-erythritol 2,4-cyclodiphosphate + Reduced flavodoxin (R10859, EC 1.17.7.3). Catalysed by (E)-4-hydroxy-3-methylbut-2-enyl-diphosphate synthase: ispG.
7) 1-Hydroxy-2-methyl-2-butenyl 4-diphosphate => Isopentenyl diphosphate. 1-Hydroxy-2-methyl-2-butenyl 4-diphosphate + 2 Reduced ferredoxin + 2 H+ <=> Isopentenyl diphosphate + 2 Oxidized ferredoxin + H2O (R05884, EC 1.17.7.4). Catalysed by 4-hydroxy-3-methylbut-2-en-1-yl diphosphate reductase: ispH (I6G31_06385).
8) Isopentenyl diphosphate <=> Dimethylallyl diphosphate (R01123, EC 5.3.3.2). Catalysed by isopentenyl-diphosphate Delta-isomerase: idi (I6G31_11285).

[C10-C20 isoprenoid biosynthesis, bacteria (module M00364, complete in this genome)]
1) Dimethylallyl diphosphate + Isopentenyl diphosphate => Geranyl diphosphate. Dimethylallyl diphosphate + Isopentenyl diphosphate <=> Diphosphate + Geranyl diphosphate (R01658, EC 2.5.1.1). Catalysed by farnesyl diphosphate synthase: ispA (I6G31_06050).
2) Geranyl diphosphate + Isopentenyl diphosphate => trans,trans-Farnesyl diphosphate. Geranyl diphosphate + Isopentenyl diphosphate <=> Diphosphate + trans,trans-Farnesyl diphosphate (R02003, EC 2.5.1.10). Catalysed by farnesyl diphosphate synthase: ispA.
3) trans,trans-Farnesyl diphosphate + Isopentenyl diphosphate => Geranylgeranyl diphosphate. Reaction R02061.

[Further reactions]
* trans-Anhydromevalonate 5-phosphate => Isopentenyl phosphate. trans-Anhydromevalonate 5-phosphate <=> Isopentenyl phosphate + CO2 (R12895, EC 4.1.1.126). Catalysed by flavin prenyltransferase: I6G31_15955.
* 1-Hydroxy-2-methyl-2-butenyl 4-diphosphate => Dimethylallyl diphosphate. Dimethylallyl diphosphate + 2 Oxidized ferredoxin + H2O <=> 1-Hydroxy-2-methyl-2-butenyl 4-diphosphate + 2 Reduced ferredoxin + 2 H+ (R08210, EC 1.17.7.4). Catalysed by 4-hydroxy-3-methylbut-2-en-1-yl diphosphate reductase: ispH.
* trans,trans-Farnesyl diphosphate => di-trans,poly-cis-Undecaprenyl diphosphate. trans,trans-Farnesyl diphosphate + 8 Isopentenyl diphosphate <=> di-trans,poly-cis-Undecaprenyl diphosphate + 8 Diphosphate (R06447, EC 2.5.1.31). Catalysed by undecaprenyl diphosphate synthase: ispU (I6G31_12945).
* trans,trans-Farnesyl diphosphate => all-trans-Octaprenyl diphosphate. trans,trans-Farnesyl diphosphate + 5 Isopentenyl diphosphate <=> all-trans-Octaprenyl diphosphate + 5 Diphosphate (R09248, EC 2.5.1.90). Catalysed by octaprenyl-diphosphate synthase: ispB (I6G31_07960).

[Modules complete in this genome]
* C10-C20 isoprenoid biosynthesis, bacteria (M00364)
* C5 isoprenoid biosynthesis, non-mevalonate pathway (M00096)
